Carbapenem biosynthesis in Cryptococcus neoformans
Subsystem of Cryptococcus neoformans var. grubii H99 (sysyboom/iCNG99), a genome-scale metabolic model of Cryptococcus neoformans. It holds 7 reactions and 6 genes.

reaction | equation | compartment | EC | gene rule | PMID
ATP:L-glutamate 5-phosphotransferase | L-Glutamate + ATP => L-Glutamyl 5-phosphate + ADP | cytoplasm | 2.7.2.11 | CNAG_04990 or CNAG_05386 | -
L-glutamate-5-semialdehyde:NADP+ 5-oxidoreductase (phosphorylating) | NADPH + L-Glutamyl 5-phosphate + H+ => Orthophosphate + NADP+ + L-Glutamate 5-semialdehyde | cytoplasm | 1.2.1.41 | CNAG_04990 | -
L-Glutamate5-semialdehyde<=>(S)-1-Pyrroline-5-carboxylate+H2O | L-Glutamate 5-semialdehyde <=> H2O + H+ + (S)-1-Pyrroline-5-carboxylate | cytoplasm | - | - | -
CoA nucleotidohydrolase | H2O + CoA => Pantetheine 4'-phosphate + 2 H+ + Adenosine 3',5'-bisphosphate | cytoplasm | 3.6.1.- | CNAG_04732 or CNAG_04731 | -
CoA nucleotidohydrolase | H2O + CoA => Pantetheine 4'-phosphate + 2 H+ + Adenosine 3',5'-bisphosphate | nucleus | 3.6.1.- | CNAG_04732 or CNAG_04731 | -
CoA nucleotidohydrolase | H2O + CoA => Pantetheine 4'-phosphate + 2 H+ + Adenosine 3',5'-bisphosphate | peroxisome | 3.6.1.- | CNAG_04732 or CNAG_04731 | -
L-proline:(acceptor) oxidoreductase | L-Proline + FAD => FADH2 + (S)-1-Pyrroline-5-carboxylate | mitochondria | 1.5.-.- | CNAG_02048 or CNAG_02049 | -